Hexose metabolism in Paenirhizobium selenitireducens ATCC BAA-1503

Class: Carbohydrate metabolism. Proteins placed by automatic annotation (unreviewed entries).

Member: aldose 1-epimerase (EC 5.1.3.3). Genes: RHIZ70_706 (A0A376AB81)
  alpha-D-glucose = beta-D-glucose [RHEA:10264]
